Enterobacter roggenkampii Sab_06
================================

Carbohydrate-active enzymes of this genome, by CAZy family (locus or protein name [GenBank protein]).
Taxonomy ID: 1812935
Lineage: cellular organisms; Bacteria; Pseudomonadati; Pseudomonadota; Gammaproteobacteria; Enterobacterales; Enterobacteriaceae; Enterobacter; Enterobacter cloacae complex
Glycoside Hydrolases (GH) in 66 proteins; GlycosylTransferases (GT) in 41 proteins; Carbohydrate Esterases (CE) in 6 proteins; Carbohydrate-Binding Modules (CBM) in 12 proteins

GH1
  ACOP3C_16620 [YBQ75187.1]
  ACOP3C_18540 [YBQ75543.1]
  ACOP3C_06785 [YBQ77554.1]
  ACOP3C_00225 [YBQ76342.1]
  ACOP3C_17825 [YBQ75410.1]
  ACOP3C_15460 [YBQ74974.1]
GH2
  ACOP3C_05080 [YBQ77237.1]
  ACOP3C_11500 [YBQ74248.1]
GH3
  ACOP3C_09415 [YBQ78049.1]
  ACOP3C_15420 (BglX) [YBQ74966.1]
  ACOP3C_08395 (NagZ) [YBQ78475.1]
GH4
  ACOP3C_00075 [YBQ76313.1]
  ACOP3C_09220 [YBQ78014.1]
  ACOP3C_16850 [YBQ75233.1]
GH5
  ACOP3C_02645 [YBQ76780.1]
GH8
  ACOP3C_21510 [YBQ78592.1]
  ACOP3C_21470 (BcsZ) [YBQ78590.1]
GH13
  ACOP3C_10960 [YBQ78345.1]
  ACOP3C_14560 (AmyA) [YBQ74808.1]
  ACOP3C_12435 [YBQ74419.1]
  ACOP3C_02405 (TreC) [YBQ76737.1]
  ACOP3C_11405 (TreY) [YBQ78426.1]
  ACOP3C_00775 [YBQ76442.1]
GH18
  ACOP3C_09060 [YBQ77983.1]
GH18+CBM5+CBM5
  ACOP3C_07180 [YBQ77631.1]
GH20
  ACOP3C_02435 [YBQ76742.1]
GH23
  ACOP3C_07185 (IagB) [YBQ77632.1]
  ACOP3C_16985 (MltF) [YBQ75260.1]
  ACOP3C_18810 (MltC) [YBQ78560.1]
  ACOP3C_03165 (SltY) [YBQ76876.1]
  ACOP3C_13735 (EmtA) [YBQ74656.1]
GH23+CBM50+CBM50
  ACOP3C_04150 (MltD) [YBQ77057.1]
GH24
  ACOP3C_08695 [YBQ78479.1]
  ACOP3C_21405 (fragment) [YBQ76071.1]
GH31
  ACOP3C_06810 [YBQ77559.1]
  ACOP3C_00425 (YicI) [YBQ76376.1]
  ACOP3C_22365 [YBQ76236.1]
GH32
  ACOP3C_15310 [YBQ74945.1]
  ACOP3C_11555 [YBQ74258.1]
GH36
  ACOP3C_22240 [YBQ76211.1]
GH37
  ACOP3C_13715 [YBQ74652.1]
  ACOP3C_21390 [YBQ76068.1]
GH38
  ACOP3C_06320 (MngB) [YBQ77469.1]
  ACOP3C_02385 [YBQ76734.1]
GH43
  ACOP3C_03675 [YBQ76972.1]
GH43+CBM91
  ACOP3C_02510 [YBQ76755.1]
GH65
  ACOP3C_12400 [YBQ74412.1]
GH73
  ACOP3C_00780 [YBQ76443.1]
  ACOP3C_08265 (FlgJ) [YBQ77834.1]
GH77
  ACOP3C_20920 (MalQ) [YBQ75981.1]
GH102
  ACOP3C_18225 (MltA) [YBQ75487.1]
GH103
  ACOP3C_17745 (MltB) [YBQ75394.1]
GH186
  ACOP3C_08110 (MdoG) [YBQ77803.1]
  ACOP3C_11025 [YBQ78357.1]
GHnc
  ACOP3C_00105 [YBQ76319.1]
  ACOP3C_24150 [YBQ78822.1]
  ACOP3C_23700 [YBQ78694.1]
GT2
  ACOP3C_00610 [YBQ76412.1]
  ACOP3C_21140 (ArnC) [YBQ78584.1]
  ACOP3C_19625 (WcaA) [YBQ78569.1]
  ACOP3C_15155 (WcaA) [YBQ74914.1]
  ACOP3C_00540 [YBQ76398.1]
  ACOP3C_08115 (MdoH) [YBQ77804.1]
  ACOP3C_00560 [YBQ76402.1]
  ACOP3C_21065 [YBQ76008.1]
  ACOP3C_15135 (WcaE) [YBQ74911.1]
  ACOP3C_21480 (BcsA) [YBQ76084.1]
  ACOP3C_18900 (PgaC) [YBQ75609.1]
  ACOP3C_11470 [YBQ74242.1]
GT4
  ACOP3C_15045 [YBQ74894.1]
  ACOP3C_15110 (WcaI) [YBQ74906.1]
  ACOP3C_00575 [YBQ76405.1]
  ACOP3C_15080 (WcaL) [YBQ74900.1]
  ACOP3C_00570 [YBQ76404.1]
GT5
  ACOP3C_20960 (GlgA) [YBQ78582.1]
GT9
  ACOP3C_00590 (RfaF) [YBQ76408.1]
  ACOP3C_00585 (RfaC) [YBQ76407.1]
  ACOP3C_00580 (RfaQ) [YBQ76406.1]
GT19
  ACOP3C_04000 (LpxB) [YBQ77034.1]
GT20
  ACOP3C_14280 (OtsA) [YBQ74759.1]
GT26
  ACOP3C_21800 (WecG) [YBQ76134.1]
GT28
  ACOP3C_03575 (MurG) [YBQ76952.1]
GT30
  ACOP3C_00545 (WaaA) [YBQ76399.1]
GT35
  ACOP3C_20955 (GlgP) [YBQ75988.1]
  ACOP3C_20925 (MalP) [YBQ75982.1]
GT41
  ACOP3C_14530 [YBQ74802.1]
GT51
  ACOP3C_19970 (MtgA) [YBQ75807.1]
  ACOP3C_06285 (SdhB) [YBQ77462.1]
  ACOP3C_03845 (MrcB) [YBQ77003.1]
  ACOP3C_16835 (PbpC) [YBQ75230.1]
  ACOP3C_20830 (MrcA) [YBQ75963.1]
GT56
  ACOP3C_21810 [YBQ76136.1]
GT83
  ACOP3C_21125 (ArnT) [YBQ76020.1]
GT84+GH189+GH94
  ACOP3C_12245 [YBQ74385.1]
GT119
  ACOP3C_03570 (FtsW) [YBQ76951.1]
  ACOP3C_05970 (MrdB) [YBQ77410.1]
GT120
  ACOP3C_21805 (WzyE) [YBQ76135.1]
GTnc
  ACOP3C_15145 (WcaC) [YBQ74912.1]
CE4
  ACOP3C_07810 (PuuE) [YBQ78472.1]
CE4+GH153
  ACOP3C_18895 (PgaB) [YBQ75608.1]
CE8
  ACOP3C_06495 [YBQ77496.1]
CE9
  ACOP3C_06125 (NagA) [YBQ77432.1]
CE11
  ACOP3C_03605 (LpxC) [YBQ76958.1]
CEnc
  ACOP3C_09225 (ChbG) [YBQ78015.1]
CBM34+GH13
  ACOP3C_04755 (MalZ) [YBQ77173.1]
CBM48+GH13
  ACOP3C_11410 (TreZ) [YBQ78427.1]
  ACOP3C_20975 (GlgB) [YBQ75991.1]
  ACOP3C_11400 (GlgX) [YBQ78425.1]
  ACOP3C_20970 (GlgX) [YBQ75990.1]
CBM50
  ACOP3C_17980 (NlpD) [YBQ78553.1]
  ACOP3C_18475 (ActS) [YBQ75531.1]
  ACOP3C_14080 (MepM) [YBQ74721.1]
CBM73+GH19
  ACOP3C_07190 [YBQ77633.1]